beta-Lactam resistance - Trueperella pecoris
KEGG pathway tpec01501
Organism: Trueperella pecoris (Prokaryotes > Bacteria > Actinomycetota > Trueperella)
Genes are placed on KEGG's reference pathway by orthology. The organism may not use every step.
Class: Human Diseases > Drug resistance: antimicrobial

Interactions and regulation (reference wiring, genes placed by orthology)
- beta-Lactam antibiotics inhibits HLG82_05860 [ftsI].

Genes
- HLG82_03725: beta-hexosaminidase [K01207; EC 3.2.1.52]
- HLG82_05860: penicillin-binding protein 2 [K03587; EC 3.4.16.4]
